Organism: Minwuia thermotolerans. Proteins placed by automatic annotation (unreviewed entries).

Sub-pathway: (S)-tetrahydrodipicolinate from L-aspartate
Step 1 of 4: aspartate kinase (EC 2.7.2.4). Genes: CVT23_02945 (A0A2M9G666)
  L-aspartate + ATP = 4-phospho-L-aspartate + ADP [RHEA:23776]
Step 2 of 4: aspartate-semialdehyde dehydrogenase (EC 1.2.1.11). Genes: asd (CVT23_22295, A0A2M9FVC7), asd (CVT23_18410, A0A2M9FY05)
  L-aspartate 4-semialdehyde + phosphate + NADP(+) = 4-phospho-L-aspartate + NADPH + H(+) [RHEA:24284]
Step 3 of 4: 4-hydroxy-tetrahydrodipicolinate synthase (EC 4.3.3.7). Genes: dapA (CVT23_06585, A0A2M9G4F8)
  L-aspartate 4-semialdehyde + pyruvate = (2S,4S)-4-hydroxy-2,3,4,5-tetrahydrodipicolinate + H2O + H(+) [RHEA:34171]
Step 4 of 4: 4-hydroxy-tetrahydrodipicolinate reductase (EC 1.17.1.8). Genes: dapB (CVT23_05160, A0A2M9G4Y4)
  (S)-2,3,4,5-tetrahydrodipicolinate + NADP(+) + H2O = (2S,4S)-4-hydroxy-2,3,4,5-tetrahydrodipicolinate + NADPH + H(+) [RHEA:35331]
  (S)-2,3,4,5-tetrahydrodipicolinate + NAD(+) + H2O = (2S,4S)-4-hydroxy-2,3,4,5-tetrahydrodipicolinate + NADH + H(+) [RHEA:35323]

Sub-pathway: LL-2,6-diaminopimelate from (S)-tetrahydrodipicolinate (succinylase route)
Step 1 of 3: 2,3,4,5-tetrahydropyridine-2,6-dicarboxylate N-succinyltransferase (EC 2.3.1.117). Genes: dapD (CVT23_13260, A0A2M9G0B3)
  (S)-2,3,4,5-tetrahydrodipicolinate + succinyl-CoA + H2O = (S)-2-succinylamino-6-oxoheptanedioate + CoA [RHEA:17325]
Step 3 of 3: succinyl-diaminopimelate desuccinylase (EC 3.5.1.18). Genes: dapE (CVT23_01175, A0A2M9G7J3)
  N-succinyl-(2S,6S)-2,6-diaminopimelate + H2O = (2S,6S)-2,6-diaminopimelate + succinate [RHEA:22608]

Sub-pathway: DL-2,6-diaminopimelate from LL-2,6-diaminopimelate
Step 1 of 1: diaminopimelate epimerase (EC 5.1.1.7). Genes: dapF (CVT23_01910, A0A2M9G714)
  (2S,6S)-2,6-diaminopimelate = meso-2,6-diaminopimelate [RHEA:15393]

Sub-pathway: L-lysine from DL-2,6-diaminopimelate
Step 1 of 1: diaminopimelate decarboxylase (EC 4.1.1.20). Genes: lysA (CVT23_02630, A0A2M9G607)
  meso-2,6-diaminopimelate + H(+) = L-lysine + CO2 [RHEA:15101]

Pathway: L-lysine biosynthesis via DAP pathway (amino-acid biosynthesis) in Minwuia thermotolerans.
